L-histidine biosynthesis in Ruania alkalisoli

Class: Amino-acid biosynthesis. Proteins placed by automatic annotation (unreviewed entries).

Sub-pathway: L-histidine from 5-phospho-alpha-D-ribose 1-diphosphate
Step 1 of 9: ATP phosphoribosyltransferase (EC 2.4.2.17). Genes: hisG (IM660_09735, A0A7M1T0H1)
  1-(5-phospho-beta-D-ribosyl)-ATP + diphosphate = 5-phospho-alpha-D-ribose 1-diphosphate + ATP [RHEA:18473]
Step 2 of 9: phosphoribosyl-ATP diphosphatase (EC 3.6.1.31). Genes: hisE (IM660_09740, A0A7M1T0Q9)
  1-(5-phospho-beta-D-ribosyl)-ATP + H2O = 1-(5-phospho-beta-D-ribosyl)-5'-AMP + diphosphate + H(+) [RHEA:22828]
Step 3 of 9: phosphoribosyl-AMP cyclohydrolase (EC 3.5.4.19); phosphoribosyl-ATP diphosphatase (EC 3.6.1.31). Genes: hisI (IM660_08875, A0A7M1T094)
  1-(5-phospho-beta-D-ribosyl)-5'-AMP + H2O = 1-(5-phospho-beta-D-ribosyl)-5-[(5-phospho-beta-D-ribosylamino)methylideneamino]imidazole-4-carboxamide [RHEA:20049]
  1-(5-phospho-beta-D-ribosyl)-ATP + H2O = 1-(5-phospho-beta-D-ribosyl)-5'-AMP + diphosphate + H(+) [RHEA:22828]
Step 4 of 9: 1-(5-phosphoribosyl)-5-[(5-phosphoribosylamino)methylideneamino]imidazole-4-carboxamide isomerase (EC 5.3.1.16). Genes: priA (IM660_08035, A0A7M1SXD2)
  1-(5-phospho-beta-D-ribosyl)-5-[(5-phospho-beta-D-ribosylamino)methylideneamino]imidazole-4-carboxamide = 5-[(5-phospho-1-deoxy-D-ribulos-1-ylimino)methylamino]-1-(5-phospho-beta-D-ribosyl)imidazole-4-carboxamide [RHEA:15469]
Step 5 of 9: imidazole glycerol-phosphate synthase (EC 4.3.2.10). Genes: hisF (IM660_08855, A0A7M1SXN7)
  5-[(5-phospho-1-deoxy-D-ribulos-1-ylimino)methylamino]-1-(5-phospho-beta-D-ribosyl)imidazole-4-carboxamide + L-glutamine = D-erythro-1-(imidazol-4-yl)glycerol 3-phosphate + 5-amino-1-(5-phospho-beta-D-ribosyl)imidazole-4-carboxamide + L-glutamate + H(+) [RHEA:24793]
Step 5 of 9: imidazole glycerol-phosphate synthase (EC 4.3.2.10); glutaminase (EC 3.5.1.2). Genes: hisH (IM660_08030, A0A7M1SX55)
  5-[(5-phospho-1-deoxy-D-ribulos-1-ylimino)methylamino]-1-(5-phospho-beta-D-ribosyl)imidazole-4-carboxamide + L-glutamine = D-erythro-1-(imidazol-4-yl)glycerol 3-phosphate + 5-amino-1-(5-phospho-beta-D-ribosyl)imidazole-4-carboxamide + L-glutamate + H(+) [RHEA:24793]
  L-glutamine + H2O = L-glutamate + NH4(+) [RHEA:15889]
Step 6 of 9: imidazoleglycerol-phosphate dehydratase (EC 4.2.1.19). Genes: hisB (IM660_08020, A0A7M1SX65)
  D-erythro-1-(imidazol-4-yl)glycerol 3-phosphate = 3-(imidazol-4-yl)-2-oxopropyl phosphate + H2O [RHEA:11040]
Step 7 of 9: histidinol-phosphate transaminase (EC 2.6.1.9). Genes: hisC (IM660_08015, A0A7M1SYR2)
  L-histidinol phosphate + 2-oxoglutarate = 3-(imidazol-4-yl)-2-oxopropyl phosphate + L-glutamate [RHEA:23744]
Step 8 of 9: histidinol-phosphatase (EC 3.1.3.15). Genes: hisN (IM660_13610, A0A7M1SQ53)
  L-histidinol phosphate + H2O = L-histidinol + phosphate [RHEA:14465]
Step 9 of 9: histidinol dehydrogenase (EC 1.1.1.23). Genes: hisD (IM660_08005, A0A7M1SX98)
  L-histidinol + 2 NAD(+) + H2O = L-histidine + 2 NADH + 3 H(+) [RHEA:20641]
